Starch and sucrose metabolism in Lactobacillus gasseri ERR1204024
Subsystem of AGORA2 Lactobacillus gasseri ERR1204024, a genome-scale metabolic model of Lactobacillus gasseri ERR1204024, version 2.01. It holds 18 reactions and 8 genes.
Reactions are grouped by the subsystem they have in other AGORA2 strains.

reaction | equation | compartment | EC | gene rule | PMID
Alpha-Amylase, Extracellular (Strch1 -> Strch2) | 8 Water + starch, structure 1 (1,6-{7[1,4-Glc], 4[1,4-Glc]}) → 8 D-glucose + starch, structure 2 (1,6-{2[1,4-Glc], [1,4-Glc]}) | extracellular | - | - | -
Oligo-1, 6-Glucosidase (Strch2 ->Strch3), Extracellular | Water + starch, structure 2 (1,6-{2[1,4-Glc], [1,4-Glc]}) → D-glucose + Maltose | extracellular | - | - | -
1,4-beta-D-Glucan glucohydrolase | cellobiose + Water → 2 D-glucose | cytoplasm | 3.2.1.21 | ERR1204024.contigs.RAST.CDS.1919 or ERR1204024.contigs.RAST.CDS.1773 | -
beta-glucosidase (methyl-alpha-D-glucoside) | Water + alpha-Methyl-D-glucoside ⇌ D-glucose + methanol | cytoplasm | 3.2.1.21 | ERR1204024.contigs.RAST.CDS.1919 or ERR1204024.contigs.RAST.CDS.1773 | -
beta-glucosidase | Water + beta-Methylglucoside ⇌ D-glucose + methanol | cytoplasm | 3.2.1.21 | ERR1204024.contigs.RAST.CDS.1773 or ERR1204024.contigs.RAST.CDS.1919 | -
Maltose phosphorylase | Maltose + hydrogenphosphate ⇌ beta D-Glucose 1-phosphate + D-glucose | cytoplasm | 2.4.1.8 | ERR1204024.contigs.RAST.CDS.1792 and ERR1204024.contigs.RAST.CDS.1792 | -
alpha,alpha-Trehalose:orthophosphate beta-D-glucosyltransferase | hydrogenphosphate + Trehalose ⇌ beta D-Glucose 1-phosphate + D-glucose | cytoplasm | 2.4.1.64 | ERR1204024.contigs.RAST.CDS.1792 and ERR1204024.contigs.RAST.CDS.1792 | -
Maltodextrin glucosidase (dextrin) | Dextrin + 5 Water → 6 D-glucose | cytoplasm | 3.2.1.20 | ERR1204024.contigs.RAST.CDS.1790 | -
beta-fructofuranosidase | Water + Sucrose 6-phosphate → D-Fructose + D-Glucose 6-phosphate | cytoplasm | 3.2.1.26 | ERR1204024.contigs.RAST.CDS.397 | -
Isomaltose 6-alpha-D-glucanohydrolase | Water + Isomaltose, Brachiose → 2 D-glucose | cytoplasm | 3.2.1.10 | ERR1204024.contigs.RAST.CDS.1790 | -
maltose-6-phosphate hydrolase | Water + Maltose 6-phosphate → D-Glucose 6-phosphate + D-glucose | cytoplasm | 3.2.1.122 | ERR1204024.contigs.RAST.CDS.818 | -
Maltodextrin glucosidase (maltoheptaose) | Water + maltoheptaose → D-glucose + Maltohexaose | cytoplasm | 3.2.1.1 | ERR1204024.contigs.RAST.CDS.1790 | -
Maltodextrin glucosidase (maltohexaose) | Water + Maltohexaose → D-glucose + maltopentaose | cytoplasm | 3.2.1.1 | ERR1204024.contigs.RAST.CDS.1790 | -
Maltodextrin glucosidase (maltopentaose) | Water + maltopentaose → D-glucose + Maltotetraose | cytoplasm | 3.2.1.1 | ERR1204024.contigs.RAST.CDS.1790 | -
Maltodextrin glucosidase (maltotetraose) | Water + Maltotetraose → D-glucose + maltotriose | cytoplasm | 3.2.1.1 | ERR1204024.contigs.RAST.CDS.1790 | -
Maltodextrin Glucosidase (Maltotriose) | Water + maltotriose → D-glucose + Maltose | cytoplasm | 3.2.1.20 | ERR1204024.contigs.RAST.CDS.1790 | -
Alpha-Glucosidase | Water + Maltose → 2 D-glucose | cytoplasm | 3.2.1.20 | ERR1204024.contigs.RAST.CDS.1790 or ERR1204024.contigs.RAST.CDS.447 | -
trehalose-6-phosphate hydrolase | Water + alpha,alpha-Trehalose 6-phosphate → D-Glucose 6-phosphate + D-glucose | cytoplasm | 3.2.1.93 | ERR1204024.contigs.RAST.CDS.985 | -